Organism: Pannonibacter indicus. Proteins placed by automatic annotation (unreviewed entries).

Sub-pathway: CDP-diacylglycerol from sn-glycerol 3-phosphate
Step 3 of 3: phosphatidate cytidylyltransferase (EC 2.7.7.41). Genes: Ga0061067_10434 (A0A0K6HX96)
  a 1,2-diacyl-sn-glycero-3-phosphate + CTP + H(+) = a CDP-1,2-diacyl-sn-glycerol + diphosphate [RHEA:16229]

Pathway: CDP-diacylglycerol biosynthesis (phospholipid metabolism) in Pannonibacter indicus.
